Organism: Rattus norvegicus (translated from human by orthology)
Modification: phosphorylation
Evidence: text mining, prediction, high-throughput screens or automatic expansion of pathway diagrams; not curated as such by hand; the effect may be indirect

Proteins and sites reported downstream:
Arrb1: Ser412 [REACH; PMID 21397660]
Egfr: Tyr870 [REACH; PMID 19254952]
Pxn: Ser83 [REACH; PMID 22638989]

Upstream protein: Arrb2
Protein name: Beta-arrestin-2